Pathway: Oxidative phosphorylation - Metapseudomonas resinovorans
KEGG pathway pre00190
Organism: Metapseudomonas resinovorans (Prokaryotes > Bacteria > other Gammaproteobacteria > Metapseudomonas)
The steps and any description are KEGG's general ones. This genome's genes are matched to them by orthology.
Class: Metabolism > Energy metabolism

Reactions
Succinate + Quinone => Fumarate + Hydroquinone. Quinone + Succinate <=> Hydroquinone + Fumarate (R02164, EC 1.3.5.1). Catalysed by succinate dehydrogenase flavoprotein subunit: sdhA (PCA10_21660); succinate dehydrogenase iron-sulfur subunit: sdhB (PCA10_21670); succinate dehydrogenase cytochrome b subunit: sdhC (PCA10_21640); succinate dehydrogenase membrane anchor subunit: sdhD (PCA10_21650).
Ubiquinone + NADH + H+ => Ubiquinol + NAD+. Ubiquinone + NADH + H+ + 4 H+ <=> Ubiquinol + NAD+ + 4 H+ (R11945, EC 7.1.1.2). Catalysed by NADH-quinone oxidoreductase subunit A: nuoA (PCA10_24970); NADH-quinone oxidoreductase subunit B: nuoB (PCA10_24960); NADH-quinone oxidoreductase subunit E: nuoE (PCA10_24940); NADH-quinone oxidoreductase subunit F: nuoF (PCA10_24930); NADH-quinone oxidoreductase subunit G: nuoG (PCA10_24920); NADH-quinone oxidoreductase subunit H: nuoH (PCA10_24910); NADH-quinone oxidoreductase subunit I: nuoI (PCA10_24900); NADH-quinone oxidoreductase subunit J: nuoJ (PCA10_24890); NADH-quinone oxidoreductase subunit K: nuoK (PCA10_24880); NADH-quinone oxidoreductase subunit L: nuoL (PCA10_24870); NADH-quinone oxidoreductase subunit M: nuoM (PCA10_24860); NADH-quinone oxidoreductase subunit N: nuoN (PCA10_24850); NADH-quinone oxidoreductase subunit C/D: nuoC (PCA10_24950).

Other genes on the map
ndh (PCA10_09520): NADH dehydrogenase [K03885; EC 1.6.5.9]
PCA10_23830: putative oxidoreductase [K03885; EC 1.6.5.9]
PCA10_30650: putative oxidoreductase [K03885; EC 1.6.5.9]
petA (PCA10_10590): ubiquinol--cytochrome c reductase iron-sulfur subunit [K00411; EC 7.1.1.8]
petB (PCA10_10600): ubiquinol--cytochrome c reductase cytochrome b subunit [K00412]
petC (PCA10_10610): ubiquinol--cytochrome c reductase cytochrome c1 subunit [K00413]
cyoE (PCA10_00580): protoheme IX farnesyltransferase [K02257; EC 2.5.1.141]
coxQ (PCA10_26670): putative cytochrome oxidase subunit IV [K02277; EC 7.1.1.9]
coxC (PCA10_00530): cytochrome c oxidase subunit III [K02276; EC 7.1.1.9]
coxO (PCA10_26650): cytochrome c oxidase subunit III CoxO [K02276; EC 7.1.1.9]
coxP (PCA10_26660): cytochrome c oxidase subunit III CoxP [K02276; EC 7.1.1.9]
coxA (PCA10_00510): cytochrome c oxidase subunit I [K02274; EC 7.1.1.9]
coxN (PCA10_26640): cytochrome c oxidase subunit I CoxN [K02274; EC 7.1.1.9]
coxA (PCA10_29540): cytochrome c oxidase subunit I [K15408; EC 7.1.1.9]
coxB (PCA10_00500): cytochrome c oxidase subunit II [K02275; EC 7.1.1.9]
coxM (PCA10_26630): cytochrome c oxidase subunit II CoxM [K02275; EC 7.1.1.9]
coxB (PCA10_29530): cytochrome c oxidase subunit II [K02275; EC 7.1.1.9]
coxG (PCA10_00520): cytochrome c oxidase assembly protein [K02258]
PCA10_00570: hypothetical protein [K02259; EC 1.17.99.9]
ccoN2 (PCA10_08900): cbb3-type cytochrome c oxidase subunit CcoN2 [K00404; EC 7.1.1.9]
ccoN1 (PCA10_38340): cbb3-type cytochrome c oxidase subunit CcoN1 [K00404; EC 7.1.1.9]
ccoN2 (PCA10_38380): cbb3-type cytochrome c oxidase subunit CcoN2 [K00404; EC 7.1.1.9]
ccoO1 (PCA10_38350): cbb3-type cytochrome c oxidase subunit CcoO1 [K00405]
ccoO2 (PCA10_38390): cbb3-type cytochrome c oxidase subunit CcoO2 [K00405]
ccoQ2 (PCA10_38360): cbb3-type cytochrome c oxidase subunit CcoQ2 [K00407]
ccoQ2 (PCA10_38400): cbb3-type cytochrome c oxidase subunit CcoQ2 [K00407]
ccoP1 (PCA10_38370): cbb3-type cytochrome c oxidase subunit CcoP1 [K00406]
ccoP2 (PCA10_38410): cbb3-type cytochrome c oxidase subunit CcoP2 [K00406]
cioA (PCA10_08840): ubiquinol oxidase subunit I [K00425; EC 7.1.1.7]
cioB (PCA10_08850): ubiquinol oxidase subunit II [K00426; EC 7.1.1.7]
PCA10_23160: hypothetical protein [K08738]
PCA10_27660: hypothetical protein [K08738]
PCA10_29920: cytochrome c [K08738]
PCA10_32570: hypothetical protein [K08738]
atpA (PCA10_56380): ATP synthase subunit alpha [K02111; EC 7.1.2.2, 7.2.2.1]
atpD (PCA10_56360): ATP synthase subunit beta [K02112; EC 7.1.2.2, 7.2.2.1]
atpG (PCA10_56370): ATP synthase subunit gamma [K02115]
atpH (PCA10_56390): ATP synthase subunit delta [K02113]
atpC (PCA10_56350): ATP synthase subunit epsilon [K02114]
atpB (PCA10_56420): ATP synthase subunit a [K02108]
atpF (PCA10_56400): ATP synthase subunit b [K02109]
atpE (PCA10_56410): ATP synthase subunit c [K02110]
ppa (PCA10_07600): inorganic pyrophosphatase [K01507; EC 3.6.1.1]
ppk (PCA10_54570): polyphosphate kinase [K00937; EC 2.7.4.1]
PCA10_14550: hypothetical protein [K22468; EC 2.7.4.34]

Compounds on the reference map, across all species
H2O; ATP; NAD+; NADH; Oxygen; ADP; Orthophosphate; Diphosphate; Succinate; H+; Fumarate; Triphosphate

Modules complete in this genome
Cytochrome c oxidase, cbb3-type (M00156)
NADH:quinone oxidoreductase, prokaryotes (M00144)
Succinate dehydrogenase, prokaryotes (M00149)
Cytochrome bc1 complex respiratory unit (M00151)
Cytochrome c oxidase, prokaryotes (M00155)
F-type ATPase, prokaryotes and chloroplasts (M00157)
